UMP biosynthesis via de novo pathway in Haloactinopolyspora alba

Class: Pyrimidine metabolism. Proteins placed by automatic annotation (unreviewed entries).

Sub-pathway: (S)-dihydroorotate from bicarbonate
Step 1 of 3: carbamoyl-phosphate synthase (glutamine-hydrolyzing) (EC 6.3.5.5); glutaminase (EC 3.5.1.2). Genes: carA (CLV30_10799, A0A2P8E2B5)
  hydrogencarbonate + L-glutamine + 2 ATP + H2O = carbamoyl phosphate + L-glutamate + 2 ADP + phosphate + 2 H(+) [RHEA:18633]
  L-glutamine + H2O = L-glutamate + NH4(+) [RHEA:15889]
Step 1 of 3: carbamoyl-phosphate synthase (glutamine-hydrolyzing) (EC 6.3.5.5); carbamoyl-phosphate synthase (ammonia) (EC 6.3.4.16). Genes: carB (CLV30_107100, A0A2P8E2C9)
  hydrogencarbonate + L-glutamine + 2 ATP + H2O = carbamoyl phosphate + L-glutamate + 2 ADP + phosphate + 2 H(+) [RHEA:18633]
  hydrogencarbonate + NH4(+) + 2 ATP = carbamoyl phosphate + 2 ADP + phosphate + 2 H(+) [RHEA:18029]
Step 2 of 3: aspartate carbamoyltransferase (EC 2.1.3.2). Genes: pyrB (CLV30_10796, A0A2P8E2B7)
  carbamoyl phosphate + L-aspartate = N-carbamoyl-L-aspartate + phosphate + H(+) [RHEA:20013]
Step 3 of 3: dihydroorotase (EC 3.5.2.3). Genes: pyrC (CLV30_10797, A0A2P8E2B4)
  (S)-dihydroorotate + H2O = N-carbamoyl-L-aspartate + H(+) [RHEA:24296]

Sub-pathway: orotate from (S)-dihydroorotate (quinone route)
Step 1 of 1: dihydroorotate dehydrogenase (quinone) (EC 1.3.5.2). Genes: pyrD (CLV30_107101, A0A2P8E2A6)
  (S)-dihydroorotate + a quinone = orotate + a quinol [RHEA:30187]

Sub-pathway: UMP from orotate
Step 1 of 2: orotate phosphoribosyltransferase (EC 2.4.2.10). Genes: pyrE (CLV30_11038, A0A2P8DYT9)
  orotidine 5'-phosphate + diphosphate = orotate + 5-phospho-alpha-D-ribose 1-diphosphate [RHEA:10380]
Step 2 of 2: orotidine-5'-phosphate decarboxylase (EC 4.1.1.23). Genes: pyrF (CLV30_107102, A0A2P8E2B8)
  orotidine 5'-phosphate + H(+) = UMP + CO2 [RHEA:11596]
